One subsystem of ecModel_batch_curated (Yeast-Species-GEMs, ec_Dekkera_bruxellensis_GEM), a genome-scale metabolic model of Brettanomyces bruxellensis: 83 reactions and 9 genes.

1. acetyl-CoA C-acyltransferase (palmitoyl-CoA), EC 2.3.1.16
   3-oxooctadecanoyl-CoA + CoA => acetyl-CoA + palmitoyl-CoA  (peroxisome)
   Genes: A0A3F2Y7V7_DEKBR

2. acyl-CoA oxidase (hexadecanoyl-CoA), EC 1.3.3.6
   oxygen + palmitoyl-CoA => hexadec-2-enoyl-CoA + hydrogen peroxide  (peroxisome)
   Genes: A0A3F2XZM1_DEKBR

3. peroxisomal acyl-CoA thioesterase, EC 3.1.2.2
   H2O + palmitoyl-CoA => CoA + H+ + palmitate  (peroxisome)
   Genes: A0A3F2Y3J1_DEKBR

4. acetyl-CoA C-acyltransferase (tetracosanoyl-CoA), EC 2.3.1.16
   3-oxohexacosanoyl-CoA + CoA => acetyl-CoA + tetracosanoyl-CoA  (peroxisome)
   Genes: A0A3F2Y7V7_DEKBR

5. acyl-CoA oxidase (tetracosanoyl-CoA), EC 1.3.3.6
   oxygen + tetracosanoyl-CoA => hydrogen peroxide + trans-tetracos-2-enoyl-CoA  (peroxisome)
   Genes: A0A3F2XZM1_DEKBR

6. acetyl-CoA C-acyltransferase (myristoyl-CoA), EC 2.3.1.16
   3-oxopalmitoyl-CoA + CoA => acetyl-CoA + myristoyl-CoA  (peroxisome)
   Genes: A0A3F2Y7V7_DEKBR

7. acyl-CoA oxidase (tetradecanoyl-CoA), EC 1.3.3.6
   myristoyl-CoA + oxygen => hydrogen peroxide + trans-tetradec-2-enoyl-CoA  (peroxisome)
   Genes: A0A3F2XZM1_DEKBR

8. peroxisomal acyl-CoA thioesterase, EC 3.1.2.2
   H2O + myristoyl-CoA => CoA + H+ + myristate  (peroxisome)
   Genes: A0A3F2Y3J1_DEKBR

9. acetyl-CoA C-acyltransferase (lauroyl-CoA), EC 2.3.1.16
   3-oxotetradecanoyl-CoA + CoA => acetyl-CoA + lauroyl-CoA  (peroxisome)
   Genes: A0A3F2Y7V7_DEKBR

10. acyl-CoA oxidase (dodecanoyl-CoA), EC 1.3.3.6
   lauroyl-CoA + oxygen => hydrogen peroxide + trans-dodec-2-enoyl-CoA  (peroxisome)
   Genes: A0A3F2XZM1_DEKBR

11. peroxisomal acyl-CoA thioesterase, EC 3.1.2.2
   H2O + lauroyl-CoA => CoA + H+ + laurate  (peroxisome)
   Genes: A0A3F2Y3J1_DEKBR

12. acetyl-CoA C-acyltransferase (octanoyl-CoA), EC 2.3.1.16
   3-oxodecanoyl-CoA + CoA => acetyl-CoA + octanoyl-CoA  (peroxisome)
   Genes: A0A3F2Y7V7_DEKBR

13. peroxisomal acyl-CoA thioesterase, EC 3.1.2.2
   H2O + octanoyl-CoA => CoA + H+ + octanoate  (peroxisome)
   Genes: A0A3F2Y3J1_DEKBR

14. acyl-CoA oxidase (octanoyl-CoA), EC 1.3.3.6
   octanoyl-CoA + oxygen => hydrogen peroxide + trans-oct-2-enoyl-CoA  (peroxisome)
   Genes: A0A3F2XZM1_DEKBR

15. acetyl-CoA C-acyltransferase (decanoyl-CoA), EC 2.3.1.16
   3-oxolauroyl-CoA + CoA => acetyl-CoA + decanoyl-CoA  (peroxisome)
   Genes: A0A3F2Y7V7_DEKBR

16. acyl-CoA oxidase (decanoyl-CoA), EC 1.3.3.6
   decanoyl-CoA + oxygen => hydrogen peroxide + trans-dec-2-enoyl-CoA  (peroxisome)
   Genes: A0A3F2XZM1_DEKBR

17. peroxisomal acyl-CoA thioesterase, EC 3.1.2.2
   decanoyl-CoA + H2O => CoA + decanoate + H+  (peroxisome)
   Genes: A0A3F2Y3J1_DEKBR

18. acyl-CoA oxidase (hexacosanoyl-CoA), EC 1.3.3.6
   hexacosanoyl-CoA + oxygen => hydrogen peroxide + trans-hexacos-2-enoyl-CoA  (peroxisome)
   Genes: A0A3F2XZM1_DEKBR

19. 3-oxoacyl-ACP reductase (3-hydroxybutanoyl-ACP), EC 1.1.1.100
   H+ + NADPH + acetoacetyl-ACP => NADP(+) + 3-hydroxybutanoyl-ACP  (mitochondrion)
   Genes: A0A3F2Y763_DEKBR

20. 3-oxoacyl-ACP reductase (3-hydroxyhexanoyl-ACP), EC 1.1.1.100
   H+ + NADPH + 3-oxo-hexanoyl-ACP => NADP(+) + 3-hydroxyhexanoyl-ACP  (mitochondrion)
   Genes: A0A3F2Y763_DEKBR

21. 3-oxoacyl-ACP reductase (3-hydroxyoctanoyl-ACP), EC 1.1.1.100
   H+ + NADPH + 3-oxo-octanoyl-ACP => NADP(+) + 3-hydroxyoctanoyl-ACP  (mitochondrion)
   Genes: A0A3F2Y763_DEKBR

22. peroxisomal acyl-CoA thioesterase (16:1), EC 3.1.2.2
   H2O + palmitoleoyl-CoA(4-) => CoA + H+ + palmitoleate  (peroxisome)
   Genes: A0A3F2Y3J1_DEKBR

23. peroxisomal acyl-CoA thioesterase (18:1), EC 3.1.2.2
   H2O + oleoyl-CoA => CoA + H+ + oleate  (peroxisome)
   Genes: A0A3F2Y3J1_DEKBR

24. acyl-CoA oxidase (palmitoleoyl-CoA), EC 1.3.3.6
   oxygen + palmitoleoyl-CoA(4-) => hydrogen peroxide + trans-2,cis-9-hexadecadienoyl-CoA  (peroxisome)
   Genes: A0A3F2XZM1_DEKBR

25. acyl-CoA oxidase (oleoyl-CoA), EC 1.3.3.6
   oleoyl-CoA + oxygen => hydrogen peroxide + trans-2,cis-9-octadecadienoyl-CoA  (peroxisome)
   Genes: A0A3F2XZM1_DEKBR

26. acetyl-CoA C-acyltransferase (acetyl-CoA), EC 2.3.1.16
   CoA + acetoacetyl-CoA => 2 acetyl-CoA  (peroxisome)
   Genes: A0A3F2Y7V7_DEKBR

27. acetyl-CoA C-acyltransferase (butanoyl-CoA), EC 2.3.1.16
   CoA + 3-oxohexanoyl-CoA => acetyl-CoA + butanoyl-CoA  (peroxisome)
   Genes: A0A3F2Y7V7_DEKBR

28. peroxisomal acyl-CoA thioesterase (4:0), EC 3.1.2.2
   H2O + butanoyl-CoA => CoA + H+ + butyrate  (peroxisome)
   Genes: A0A3F2Y3J1_DEKBR

29. acyl-CoA oxidase (butanoyl-CoA), EC 1.3.3.6
   oxygen + butanoyl-CoA => hydrogen peroxide + but-2-enoyl-CoA  (peroxisome)
   Genes: A0A3F2XZM1_DEKBR

30. acetyl-CoA C-acyltransferase (hexanoyl-CoA), EC 2.3.1.16
   CoA + 3-oxooctanoyl-CoA => acetyl-CoA + hexanoyl-CoA  (peroxisome)
   Genes: A0A3F2Y7V7_DEKBR

31. peroxisomal acyl-CoA thioesterase (6:0), EC 3.1.2.2
   H2O + hexanoyl-CoA => CoA + H+ + hexanoate  (peroxisome)
   Genes: A0A3F2Y3J1_DEKBR

32. acyl-CoA oxidase (hexanoyl-CoA), EC 1.3.3.6
   oxygen + hexanoyl-CoA => hydrogen peroxide + trans-hex-2-enoyl-CoA  (peroxisome)
   Genes: A0A3F2XZM1_DEKBR

33. acetyl-CoA C-acyltransferase (stearoyl-CoA), EC 2.3.1.16
   CoA + 3-oxoicosanoyl-CoA => acetyl-CoA + stearoyl-CoA  (peroxisome)
   Genes: A0A3F2Y7V7_DEKBR

34. acyl-CoA oxidase (octadecanoyl-CoA), EC 1.3.3.6
   oxygen + stearoyl-CoA => hydrogen peroxide + trans-octadec-2-enoyl-CoA  (peroxisome)
   Genes: A0A3F2XZM1_DEKBR

35. peroxisomal acyl-CoA thioesterase, EC 3.1.2.2
   H2O + stearoyl-CoA => CoA + H+ + stearate  (peroxisome)
   Genes: A0A3F2Y3J1_DEKBR

36. acetyl-CoA C-acyltransferase (icosanoyl-CoA), EC 2.3.1.16
   CoA + 3-oxodocosanoyl-CoA => acetyl-CoA + icosanoyl-CoA  (peroxisome)
   Genes: A0A3F2Y7V7_DEKBR

37. acyl-CoA oxidase (icosanoyl-CoA), EC 1.3.3.6
   oxygen + icosanoyl-CoA => hydrogen peroxide + trans-icos-2-enoyl-CoA  (peroxisome)
   Genes: A0A3F2XZM1_DEKBR

38. acetyl-CoA C-acyltransferase (docosanoyl-CoA), EC 2.3.1.16
   CoA + 3-oxotetracosanoyl-CoA => acetyl-CoA + docosanoyl-CoA  (peroxisome)
   Genes: A0A3F2Y7V7_DEKBR

39. acyl-CoA oxidase (docosanoyl-CoA), EC 1.3.3.6
   oxygen + docosanoyl-CoA => hydrogen peroxide + trans-docos-2-enoyl-CoA  (peroxisome)
   Genes: A0A3F2XZM1_DEKBR

40. acetyl-CoA C-acyltransferase (cis-tetradec-7-enoyl-CoA), EC 2.3.1.16
   CoA + 3-oxo-cis-hexadec-9-enoyl-CoA => acetyl-CoA + cis-tetradec-7-enoyl-CoA  (peroxisome)
   Genes: A0A3F2Y7V7_DEKBR

41. acyl-CoA oxidase (cis-tetradec-7-enoyl-CoA), EC 1.3.3.6
   oxygen + cis-tetradec-7-enoyl-CoA => hydrogen peroxide + trans-2,cis-7-tetradecadienoyl-CoA  (peroxisome)
   Genes: A0A3F2XZM1_DEKBR

42. acetyl-CoA C-acyltransferase (cis-dodec-5-enoyl-CoA), EC 2.3.1.16
   CoA + 3-oxo-cis-tetradec-7-enoyl-CoA => acetyl-CoA + cis-dodec-5-enoyl-CoA  (peroxisome)
   Genes: A0A3F2Y7V7_DEKBR

43. acyl-CoA oxidase (cis-dodec-5-enoyl-CoA), EC 1.3.3.6
   oxygen + cis-dodec-5-enoyl-CoA => hydrogen peroxide + trans-2,cis-5-dodecadienoyl-CoA  (peroxisome)
   Genes: A0A3F2XZM1_DEKBR

44. acetyl-CoA C-acyltransferase (cis-dec-3-enoyl-CoA), EC 2.3.1.16
   CoA + 3-oxo-cis-dodec-5-enoyl-CoA => acetyl-CoA + cis-dec-3-enoyl-CoA  (peroxisome)
   Genes: A0A3F2Y7V7_DEKBR

45. acetyl-CoA C-acyltransferase (cis-hexadec-7-enoyl-CoA), EC 2.3.1.16
   CoA + 3-oxo-cis-octadec-9-enoyl-CoA => acetyl-CoA + cis-hexadec-7-enoyl-CoA  (peroxisome)
   Genes: A0A3F2Y7V7_DEKBR

46. acyl-CoA oxidase (cis-hexadec-7-enoyl-CoA), EC 1.3.3.6
   oxygen + cis-hexadec-7-enoyl-CoA => hydrogen peroxide + trans-2,cis-7-hexadecadienoyl-CoA  (peroxisome)
   Genes: A0A3F2XZM1_DEKBR

47. acetyl-CoA C-acyltransferase (cis-tetradec-5-enoyl-CoA), EC 2.3.1.16
   CoA + 3-oxo-cis-hexadec-7-enoyl-CoA => acetyl-CoA + cis-tetradec-5-enoyl-CoA  (peroxisome)
   Genes: A0A3F2Y7V7_DEKBR

48. acyl-CoA oxidase (cis-tetradec-5-enoyl-CoA), EC 1.3.3.6
   oxygen + cis-tetradec-5-enoyl-CoA => hydrogen peroxide + trans-2,cis-5-tetradecadienoyl-CoA  (peroxisome)
   Genes: A0A3F2XZM1_DEKBR

49. acetyl-CoA C-acyltransferase (cis-dodec-3-enoyl-CoA), EC 2.3.1.16
   CoA + 3-oxo-cis-tetradec-5-enoyl-CoA => acetyl-CoA + cis-dodec-3-enoyl-CoA  (peroxisome)
   Genes: A0A3F2Y7V7_DEKBR

50. trans-2-enoyl-CoA reductase (n-C14:0CoA), EC 1.3.1.93
   H+ + NADPH + trans-tetradec-2-enoyl-CoA => myristoyl-CoA + NADP(+)  (endoplasmic reticulum membrane)
   Genes: A0A3F2Y3T6_DEKBR

51. trans-2-enoyl-CoA reductase (n-C16:0CoA), EC 1.3.1.93
   H+ + NADPH + trans-hexadec-2-enoyl-CoA => palmitoyl-CoA + NADP(+)  (endoplasmic reticulum membrane)
   Genes: A0A3F2Y3T6_DEKBR

52. palmitoyl-CoA desaturase (n-C16:0CoA -> n-C16:1CoA), ER membrane, EC 1.14.19.1
   H+ + palmitoyl-CoA + oxygen + NADH => 2 H2O + palmitoleoyl-CoA(4-) + NAD  (endoplasmic reticulum membrane)
   Genes: A0A3F2Y5I6_DEKBR

53. elongase II (3-oxooctadecanoyl-CoA) (No1)
   malonyl-CoA [endoplasmic reticulum membrane] + H+ [endoplasmic reticulum membrane] + palmitoyl-CoA [endoplasmic reticulum membrane] + 2.7778e-06 prot_A0A3F2XYM5 [cytoplasm] => CO2 [endoplasmic reticulum membrane] + CoA [endoplasmic reticulum membrane] + 3-oxooctadecanoyl-CoA [endoplasmic reticulum membrane]
   Genes: A0A3F2XYM5_DEKBR

54. trans-2-enoyl-CoA reductase (n-C18:0CoA), EC 1.3.1.93
   H+ + NADPH + trans-octadec-2-enoyl-CoA => stearoyl-CoA + NADP(+)  (endoplasmic reticulum membrane)
   Genes: A0A3F2Y3T6_DEKBR

55. stearoyl-CoA desaturase (n-C18:0CoA -> n-C18:1CoA), ER membrane, EC 1.14.19.1
   H+ + stearoyl-CoA + oxygen + NADH => 2 H2O + NAD + oleoyl-CoA  (endoplasmic reticulum membrane)
   Genes: A0A3F2Y5I6_DEKBR

56. elongase II or III (3-oxoicosanoyl-CoA) (arm)
   malonyl-CoA + H+ + stearoyl-CoA => pmet_r_2157  (endoplasmic reticulum membrane)
   Genes: A0A3F2XYM5_DEKBR or A0A3F2XZ99_DEKBR

57. elongase II or III (3-oxoicosanoyl-CoA) (No1)
   2.7778e-06 prot_A0A3F2XYM5 [cytoplasm] + pmet_r_2157 [endoplasmic reticulum membrane] => CO2 [endoplasmic reticulum membrane] + CoA [endoplasmic reticulum membrane] + 3-oxoicosanoyl-CoA [endoplasmic reticulum membrane]
   Genes: A0A3F2XYM5_DEKBR

58. elongase II or III (3-oxoicosanoyl-CoA) (No2)
   pmet_r_2157 [endoplasmic reticulum membrane] + 2.7778e-06 prot_A0A3F2XZ99 [cytoplasm] => CO2 [endoplasmic reticulum membrane] + CoA [endoplasmic reticulum membrane] + 3-oxoicosanoyl-CoA [endoplasmic reticulum membrane]
   Genes: A0A3F2XZ99_DEKBR

59. trans-2-enoyl-CoA reductase (n-C20:0CoA), EC 1.3.1.93
   H+ + NADPH + trans-icos-2-enoyl-CoA => icosanoyl-CoA + NADP(+)  (endoplasmic reticulum membrane)
   Genes: A0A3F2Y3T6_DEKBR

60. elongase II or III (3-oxodocosanoyl-CoA) (arm)
   malonyl-CoA + H+ + icosanoyl-CoA => pmet_r_2158  (endoplasmic reticulum membrane)
   Genes: A0A3F2XYM5_DEKBR or A0A3F2XZ99_DEKBR

61. elongase II or III (3-oxodocosanoyl-CoA) (No1)
   2.7778e-06 prot_A0A3F2XYM5 [cytoplasm] + pmet_r_2158 [endoplasmic reticulum membrane] => CO2 [endoplasmic reticulum membrane] + CoA [endoplasmic reticulum membrane] + 3-oxodocosanoyl-CoA [endoplasmic reticulum membrane]
   Genes: A0A3F2XYM5_DEKBR

62. elongase II or III (3-oxodocosanoyl-CoA) (No2)
   2.7778e-06 prot_A0A3F2XZ99 [cytoplasm] + pmet_r_2158 [endoplasmic reticulum membrane] => CO2 [endoplasmic reticulum membrane] + CoA [endoplasmic reticulum membrane] + 3-oxodocosanoyl-CoA [endoplasmic reticulum membrane]
   Genes: A0A3F2XZ99_DEKBR

63. trans-2-enoyl-CoA reductase (n-C22:0CoA), EC 1.3.1.93
   H+ + NADPH + trans-docos-2-enoyl-CoA => docosanoyl-CoA + NADP(+)  (endoplasmic reticulum membrane)
   Genes: A0A3F2Y3T6_DEKBR

64. elongase II or III (3-oxotetracosanoyl-CoA) (arm)
   malonyl-CoA + H+ + docosanoyl-CoA => pmet_r_2159  (endoplasmic reticulum membrane)
   Genes: A0A3F2XYM5_DEKBR or A0A3F2XZ99_DEKBR

65. elongase II or III (3-oxotetracosanoyl-CoA) (No1)
   2.7778e-06 prot_A0A3F2XYM5 [cytoplasm] + pmet_r_2159 [endoplasmic reticulum membrane] => CO2 [endoplasmic reticulum membrane] + CoA [endoplasmic reticulum membrane] + 3-oxotetracosanoyl-CoA [endoplasmic reticulum membrane]
   Genes: A0A3F2XYM5_DEKBR

66. elongase II or III (3-oxotetracosanoyl-CoA) (No2)
   2.7778e-06 prot_A0A3F2XZ99 [cytoplasm] + pmet_r_2159 [endoplasmic reticulum membrane] => CO2 [endoplasmic reticulum membrane] + CoA [endoplasmic reticulum membrane] + 3-oxotetracosanoyl-CoA [endoplasmic reticulum membrane]
   Genes: A0A3F2XZ99_DEKBR

67. trans-2-enoyl-CoA reductase (n-C24:0CoA), EC 1.3.1.93
   H+ + NADPH + trans-tetracos-2-enoyl-CoA => tetracosanoyl-CoA + NADP(+)  (endoplasmic reticulum membrane)
   Genes: A0A3F2Y3T6_DEKBR

68. elongase III (3-oxohexacosanoyl-CoA) (No1)
   malonyl-CoA [endoplasmic reticulum membrane] + H+ [endoplasmic reticulum membrane] + tetracosanoyl-CoA [endoplasmic reticulum membrane] + 2.7778e-06 prot_A0A3F2XZ99 [cytoplasm] => CO2 [endoplasmic reticulum membrane] + CoA [endoplasmic reticulum membrane] + 3-oxohexacosanoyl-CoA [endoplasmic reticulum membrane]
   Genes: A0A3F2XZ99_DEKBR

69. trans-2-enoyl-CoA reductase (n-C26:0CoA), EC 1.3.1.93
   H+ + NADPH + trans-hexacos-2-enoyl-CoA => NADP(+) + hexacosanoyl-CoA  (endoplasmic reticulum membrane)
   Genes: A0A3F2Y3T6_DEKBR

70. B-hydroxyacyl-CoA dehydratase (trans-tetradec-2-enoyl-CoA) (No1)
   (S)-3-hydroxytetradecanoyl-CoA [endoplasmic reticulum membrane] + 6.3131e-11 prot_A0A3F2XYD2 [cytoplasm] => H2O [endoplasmic reticulum membrane] + trans-tetradec-2-enoyl-CoA [endoplasmic reticulum membrane]
   Genes: A0A3F2XYD2_DEKBR

71. B-hydroxyacyl-CoA dehydratase (trans-tetradec-2-enoyl-CoA) (reversible) (No1)
   H2O [endoplasmic reticulum membrane] + trans-tetradec-2-enoyl-CoA [endoplasmic reticulum membrane] + 6.3131e-11 prot_A0A3F2XYD2 [cytoplasm] => (S)-3-hydroxytetradecanoyl-CoA [endoplasmic reticulum membrane]
   Genes: A0A3F2XYD2_DEKBR

72. B-hydroxyacyl-CoA dehydratase (trans-hexadec-2-enoyl-CoA) (No1)
   (S)-3-hydroxypalmitoyl-CoA [endoplasmic reticulum membrane] + 6.3131e-11 prot_A0A3F2XYD2 [cytoplasm] => H2O [endoplasmic reticulum membrane] + trans-hexadec-2-enoyl-CoA [endoplasmic reticulum membrane]
   Genes: A0A3F2XYD2_DEKBR

73. B-hydroxyacyl-CoA dehydratase (trans-hexadec-2-enoyl-CoA) (reversible) (No1)
   H2O [endoplasmic reticulum membrane] + trans-hexadec-2-enoyl-CoA [endoplasmic reticulum membrane] + 6.3131e-11 prot_A0A3F2XYD2 [cytoplasm] => (S)-3-hydroxypalmitoyl-CoA [endoplasmic reticulum membrane]
   Genes: A0A3F2XYD2_DEKBR

74. B-hydroxyacyl-CoA dehydratase (trans-octadec-2-enoyl-CoA) (No1)
   3-hydroxyoctadecanoyl-CoA [endoplasmic reticulum membrane] + 6.3131e-11 prot_A0A3F2XYD2 [cytoplasm] => H2O [endoplasmic reticulum membrane] + trans-octadec-2-enoyl-CoA [endoplasmic reticulum membrane]
   Genes: A0A3F2XYD2_DEKBR

75. B-hydroxyacyl-CoA dehydratase (trans-octadec-2-enoyl-CoA) (reversible) (No1)
   H2O [endoplasmic reticulum membrane] + trans-octadec-2-enoyl-CoA [endoplasmic reticulum membrane] + 6.3131e-11 prot_A0A3F2XYD2 [cytoplasm] => 3-hydroxyoctadecanoyl-CoA [endoplasmic reticulum membrane]
   Genes: A0A3F2XYD2_DEKBR

76. B-hydroxyacyl-CoA dehydratase (trans-icos-2-enoyl-CoA) (No1)
   3-hydroxyicosanoyl-CoA [endoplasmic reticulum membrane] + 6.3131e-11 prot_A0A3F2XYD2 [cytoplasm] => H2O [endoplasmic reticulum membrane] + trans-icos-2-enoyl-CoA [endoplasmic reticulum membrane]
   Genes: A0A3F2XYD2_DEKBR

77. B-hydroxyacyl-CoA dehydratase (trans-icos-2-enoyl-CoA) (reversible) (No1)
   H2O [endoplasmic reticulum membrane] + trans-icos-2-enoyl-CoA [endoplasmic reticulum membrane] + 6.3131e-11 prot_A0A3F2XYD2 [cytoplasm] => 3-hydroxyicosanoyl-CoA [endoplasmic reticulum membrane]
   Genes: A0A3F2XYD2_DEKBR

78. B-hydroxyacyl-CoA dehydratase (trans-docos-2-enoyl-CoA) (No1)
   3-hydroxydocosanoyl-CoA [endoplasmic reticulum membrane] + 6.3131e-11 prot_A0A3F2XYD2 [cytoplasm] => H2O [endoplasmic reticulum membrane] + trans-docos-2-enoyl-CoA [endoplasmic reticulum membrane]
   Genes: A0A3F2XYD2_DEKBR

79. B-hydroxyacyl-CoA dehydratase (trans-docos-2-enoyl-CoA) (reversible) (No1)
   H2O [endoplasmic reticulum membrane] + trans-docos-2-enoyl-CoA [endoplasmic reticulum membrane] + 6.3131e-11 prot_A0A3F2XYD2 [cytoplasm] => 3-hydroxydocosanoyl-CoA [endoplasmic reticulum membrane]
   Genes: A0A3F2XYD2_DEKBR

80. B-hydroxyacyl-CoA dehydratase (trans-tetracos-2-enoyl-CoA) (No1)
   3-hydroxytetracosanoyl-CoA [endoplasmic reticulum membrane] + 6.3131e-11 prot_A0A3F2XYD2 [cytoplasm] => H2O [endoplasmic reticulum membrane] + trans-tetracos-2-enoyl-CoA [endoplasmic reticulum membrane]
   Genes: A0A3F2XYD2_DEKBR

81. B-hydroxyacyl-CoA dehydratase (trans-tetracos-2-enoyl-CoA) (reversible) (No1)
   H2O [endoplasmic reticulum membrane] + trans-tetracos-2-enoyl-CoA [endoplasmic reticulum membrane] + 6.3131e-11 prot_A0A3F2XYD2 [cytoplasm] => 3-hydroxytetracosanoyl-CoA [endoplasmic reticulum membrane]
   Genes: A0A3F2XYD2_DEKBR

82. B-hydroxyacyl-CoA dehydratase (trans-hexacos-2-enoyl-CoA) (No1)
   (S)-3-hydroxyhexacosanoyl-CoA [endoplasmic reticulum membrane] + 6.3131e-11 prot_A0A3F2XYD2 [cytoplasm] => H2O [endoplasmic reticulum membrane] + trans-hexacos-2-enoyl-CoA [endoplasmic reticulum membrane]
   Genes: A0A3F2XYD2_DEKBR

83. B-hydroxyacyl-CoA dehydratase (trans-hexacos-2-enoyl-CoA) (reversible) (No1)
   H2O [endoplasmic reticulum membrane] + trans-hexacos-2-enoyl-CoA [endoplasmic reticulum membrane] + 6.3131e-11 prot_A0A3F2XYD2 [cytoplasm] => (S)-3-hydroxyhexacosanoyl-CoA [endoplasmic reticulum membrane]
   Genes: A0A3F2XYD2_DEKBR

Genes: A0A3F2Y7V7_DEKBR, A0A3F2XZM1_DEKBR, A0A3F2Y3J1_DEKBR, A0A3F2Y763_DEKBR, A0A3F2Y3T6_DEKBR, A0A3F2Y5I6_DEKBR, A0A3F2XYM5_DEKBR, A0A3F2XZ99_DEKBR, A0A3F2XYD2_DEKBR

Subsystem: Biosynthesis of unsaturated fatty acids